Transferases: acyltransferases (EC 2.3) in the metabolic network rhea_CAMJE of Campylobacter jejuni subsp. jejuni serotype O:2 (strain ATCC 700819 / NCTC 11168)

- homoserine O-acetyltransferase: acetyl-CoA + L-homoserine <=> CoA + O-acetyl-L-homoserine [generic compartment 1]. Genes: metA. EC 2.3.1.31
- beta-ketoacyl-[acyl-carrier-protein] synthase III: 3-oxobutanoyl-[ACP] + CoA + CO2 <=> acetyl-CoA + carboxyacetyl-[acyl-carrier protein] [generic compartment 1]. Genes: fabH2 or fabH. EC 2.3.1.180
- lysine/arginine leucyltransferase: N-terminal L-lysyl-[protein] + L-Leucyl-tRNA(Leu) <=> N-terminal L-leucyl-L-lysyl-[protein] + tRNA(Leu) [generic compartment 1]. Genes: aat. EC 2.3.2.6
- N(6)-L-threonylcarbamoyladenine synthase: adenosine(37) in tRNA + L-threonylcarbamoyladenylate <=> N(6)-L-threonylcarbamoyladenosine(37) in tRNA + AMP [generic compartment 1]. Genes: Cj1344c. EC 2.3.1.234
- phosphate acyltransferase: a fatty acyl-[ACP] + phosphate <=> holo-[ACP] + an acyl phosphate [generic compartment 1]. Genes: plsX. EC 2.3.1.274
- lysine/arginine leucyltransferase: an N-terminal L-alpha-aminoacyl-[protein] + L-Phenylalanyl-tRNA(Phe) <=> an N-terminal L-phenylalanyl-L-alpha-aminoacyl-[protein] + tRNA(Phe) [generic compartment 1]. Genes: aat. EC 2.3.2.6
- protein acetyllysine N-acetyltransferase: N(6)-acetyl-L-lysyl-[protein] + NAD(+) + H2O <=> L-lysyl-[protein] + nicotinamide + 2''-O-acetyl-ADP-D-ribose [generic compartment 1]. Genes: npdA. EC 2.3.1.286
- apolipoprotein N-acyltransferase: N-terminal S-1,2-diacyl-sn-glyceryl-L-cysteinyl-[lipoprotein] + a glycerophospholipid <=> N-acyl-S-1,2-diacyl-sn-glyceryl-L-cysteinyl-[lipoprotein] + a 2-acyl-sn-glycero-3-phospholipid [generic compartment 1]. Genes: Cj1095. EC 2.3.1.269
- aspartate/glutamate leucyltransferase: N-terminal L-leucyl-L-glutamyl-[protein] + tRNA(Leu) <=> N-terminal L-glutamyl-[protein] + L-Leucyl-tRNA(Leu) [generic compartment 1]. Genes: Cj1035c. EC 2.3.2.29
- lysine/arginine leucyltransferase: N-terminal L-leucyl-L-arginyl-[protein] + tRNA(Leu) <=> N-terminal L-arginyl-[protein] + L-Leucyl-tRNA(Leu) [generic compartment 1]. Genes: aat. EC 2.3.2.6
- aspartate/glutamate leucyltransferase: N-terminal L-aspartyl-[protein] + L-Leucyl-tRNA(Leu) <=> N-terminal L-leucyl-L-aspartyl-[protein] + tRNA(Leu) [generic compartment 1]. Genes: Cj1035c. EC 2.3.2.29
- UDP-3-O-(3-hydroxymyristoyl)glucosamine N-acyltransferase: holo-[ACP] + a UDP-2-N,3-O-bis[(3R)-3-hydroxyacyl]-alpha-D-glucosamine <=> a (3R)-hydroxyacyl-[ACP] + a UDP-3-O-[(3R)-3-hydroxyacyl]-alpha-D-glucosamine [generic compartment 1]. Genes: lpxD. EC 2.3.1.191
- 2-isopropylmalate synthase: acetyl-CoA + 3-methyl-2-oxobutanoate + H2O <=> CoA + H(+) + (2S)-2-isopropylmalate [generic compartment 1]. Genes: leuA. EC 2.3.3.13
- 2,3,4,5-tetrahydropyridine-2,6-dicarboxylate N-succinyltransferase: succinyl-CoA + (S)-2,3,4,5-tetrahydrodipicolinate + H2O <=> CoA + (S)-2-succinylamino-6-oxoheptanedioate [generic compartment 1]. Genes: dapD. EC 2.3.1.117
- glucosamine-1-phosphate N-acetyltransferase: acetyl-CoA + alpha-D-glucosamine 1-phosphate <=> CoA + N-acetyl-alpha-D-glucosamine 1-phosphate + H(+) [generic compartment 1]. Genes: glmU. EC 2.3.1.157
- UDP-N-acetylbacillosamine N-acetyltransferase: acetyl-CoA + UDP-N-acetylbacillosamine <=> CoA + UDP-N,N'-diacetylbacillosamine + H(+) [generic compartment 1]. Genes: pglD. EC 2.3.1.203
- acyl phosphate:glycerol-3-phosphate acyltransferase: a 1-acyl-sn-glycero-3-phosphate + phosphate <=> an acyl phosphate + sn-glycerol 3-phosphate [generic compartment 1]. Genes: Cj0357c. EC 2.3.1.275
- acyl-[acyl-carrier-protein]--UDP-N-acetylglucosamine O-acyltransferase: holo-[ACP] + a UDP-3-O-[(3R)-3-hydroxyacyl]-N-acetyl-alpha-D-glucosamine <=> a (3R)-hydroxyacyl-[ACP] + UDP-N-acetyl-alpha-D-glucosamine [generic compartment 1]. Genes: lpxA. EC 2.3.1.129
